Pathway: D-Amino acid metabolism - Staphylococcus xylosus SMQ-121
KEGG pathway sxl00470
Organism: Staphylococcus xylosus SMQ-121 (Prokaryotes > Bacteria > Bacilli > Staphylococcus)
The steps and any description are KEGG's general ones. This genome's genes are matched to them by orthology.
Class: Metabolism > Metabolism of other amino acids

## Staphylopine biosynthesis, L-histidine => staphylopine (module M00949, complete in this genome)
1) L-Histidine <=> D-Histidine (R12313, EC 5.1.1.24). Catalysed by histidine racemase: SXYLSMQ121_0067.
2) D-Histidine => (2S)-2-Amino-4-{[(1R)-1-carboxy-2-(1H-imidazol-4-yl)ethyl]amino}butanoate. S-Adenosyl-L-methionine + D-Histidine <=> (2S)-2-Amino-4-{[(1R)-1-carboxy-2-(1H-imidazol-4-yl)ethyl]amino}butanoate + 5'-Methylthioadenosine (R12341, EC 2.5.1.152). Catalysed by histidine 2-aminobutanoyltransferase: SXYLSMQ121_0068.
3) (2S)-2-Amino-4-{[(1R)-1-carboxy-2-(1H-imidazol-4-yl)ethyl]amino}butanoate => Staphylopine. Staphylopine + NADP+ + H2O <=> (2S)-2-Amino-4-{[(1R)-1-carboxy-2-(1H-imidazol-4-yl)ethyl]amino}butanoate + Pyruvate + NADPH + H+ (R12237, EC 1.5.1.52). Catalysed by staphylopine/pseudopaline/yersinopine dehydrogenase: SXYLSMQ121_0069.

## Further reactions
  D-Ornithine <=> 5-Amino-2-oxopentanoic acid. D-Ornithine + 2-Oxo acid <=> 5-Amino-2-oxopentanoic acid + D-Amino acid (R02459, EC 2.6.1.21). Catalysed by D-alanine transaminase: SXYLSMQ121_1052.
  D-Arginine <=> 5-Guanidino-2-oxopentanoate. D-Arginine + 2-Oxo acid <=> 5-Guanidino-2-oxopentanoate + D-Amino acid (R02924, EC 2.6.1.21). Catalysed by D-alanine transaminase: SXYLSMQ121_1052.
  L-Alanine <=> D-Alanine (R00401, EC 5.1.1.1). Catalysed by alanine racemase: SXYLSMQ121_1389.
  D-Alanine <=> Pyruvate. D-Alanine + 2-Oxoglutarate <=> Pyruvate + D-Glutamate (R01148, EC 2.6.1.21). Catalysed by D-alanine transaminase: SXYLSMQ121_1052.
  D-Alanine => D-Alanyl-D-alanine. ATP + 2 D-Alanine <=> ADP + Orthophosphate + D-Alanyl-D-alanine (R01150, EC 6.3.2.4). Catalysed by D-alanine-D-alanine ligase: SXYLSMQ121_0833.
  D-Alanine <=> Pyruvate. D-Amino acid + Pyruvate <=> 2-Oxo acid + D-Alanine (R01344, EC 2.6.1.21). Catalysed by D-alanine transaminase: SXYLSMQ121_1052.
  D-Alanine => O-D-Alanyl-poly(ribitol phosphate). ATP + D-Alanine + Poly(ribitol phosphate) <=> AMP + Diphosphate + O-D-Alanyl-poly(ribitol phosphate) (R02718, EC 6.1.1.13). Catalysed by D-alanine--poly(phosphoribitol) ligase subunit 1: SXYLSMQ121_1843; D-alanine--poly(phosphoribitol) ligase subunit 2: SXYLSMQ121_1841.
  D-Glutamine => D-Glutamate. D-Glutamine + H2O <=> D-Glutamate + Ammonia (R01579, EC 3.5.1.2). Catalysed by phosphoribosylformylglycinamidine synthase subunit PurQ / glutaminase: SXYLSMQ121_1724.
  D-Glutamate => UDP-N-acetylmuramoyl-L-alanyl-D-glutamate. ATP + UDP-N-acetylmuramoyl-L-alanine + D-Glutamate <=> ADP + Orthophosphate + UDP-N-acetylmuramoyl-L-alanyl-D-glutamate (R02783, EC 6.3.2.9). Catalysed by UDP-N-acetylmuramoylalanine--D-glutamate ligase: SXYLSMQ121_1629.
  L-Glutamate <=> D-Glutamate (R00260, EC 5.1.1.3). Catalysed by glutamate racemase: SXYLSMQ121_1649.
  D-Serine <=> Pyruvate. D-Serine <=> Pyruvate + Ammonia (R00221, EC 4.3.1.18). Catalysed by D-serine dehydratase: SXYLSMQ121_0466.
  L-Ornithine <=> D-Ornithine (R00672, EC 5.1.1.12). Catalysed by ornithine racemase: SXYLSMQ121_0740.
  D-Phenylalanine <=> Phenylpyruvate. D-Phenylalanine + 2-Oxoglutarate <=> Phenylpyruvate + D-Glutamate (R01582, EC 2.6.1.21). Catalysed by D-alanine transaminase: SXYLSMQ121_1052.
  D-Cysteine => Pyruvate. D-Cysteine + H2O <=> Hydrogen sulfide + Ammonia + Pyruvate (R01874, EC 4.4.1.15). Catalysed by D-cysteine desulfhydrase: SXYLSMQ121_0369.
  meso-2,6-Diaminoheptanedioate => L-Lysine. meso-2,6-Diaminoheptanedioate <=> L-Lysine + CO2 (R00451, EC 4.1.1.20). Catalysed by diaminopimelate decarboxylase: SXYLSMQ121_1388.
  D-Lysine => 6-Amino-2-oxohexanoate. D-Lysine + 2-Oxo acid <=> 6-Amino-2-oxohexanoate + D-Amino acid (R02851, EC 2.6.1.21). Catalysed by D-alanine transaminase: SXYLSMQ121_1052.
  Pseudopaline + NADP+ + H2O <=> N-[(3S)-3-Amino-3-carboxypropyl]-L-histidine + 2-Oxoglutarate + NADPH + H+ (R13703). Catalysed by staphylopine/pseudopaline/yersinopine dehydrogenase: SXYLSMQ121_0069.

## Modules complete in this genome
  Staphylopine biosynthesis, L-histidine => staphylopine (M00949)
